# SNARE interactions in vesicular transport - Cervus canadensis (wapiti)
KEGG pathway ccad04130
Organism: Cervus canadensis (wapiti) (Eukaryotes > Animals > Mammals > Artiodactyla)
Genes are placed on KEGG's reference pathway by orthology. The organism may not use every step.
Class: Genetic Information Processing > Folding, sorting and degradation

[Interactions and regulation (reference wiring, genes placed by orthology)]
- Key: -> activation, -| inhibition, => induced expression, =| repressed expression, --- binding, -+- dissociation, ..> indirect effect, -/- lost interaction, ... state change.
- VAMP1/VAMP2/VAMP3 -> the complex of SNAP23 + STX1A group (STX1A, STX1B, STX3, STX2, STX4)
- VAMP4/122444647 [VAMP4] -> the complex of SNAP23 + STX1A group
- VAMP4/122444647 [VAMP4] -> the complex of STX16 + STX6 + VTI1B/VTI1A/122433182 [VTI1]
- YKT6/122431824 [YKT6] -> the complex of VTI1B/VTI1A/122433182 [VTI1] + STX8 + STX7
- BET1L/BET1 -> the complex of SEC22B + GOSR2 + STX5
- SEC22B -> the complex of BNIP1 + USE1 + STX18/122422158 [STX18]

[Genes]
- 122422158: syntaxin-18-like [K08492]
- VAMP1 (122423492): vesicle-associated membrane protein 1 [K08510]
- STX18 (122428033): syntaxin-18 isoform X1 [K08492]
- STX19 (122428622): syntaxin-19 [K08487]
- BET1L (122430541): BET1-like protein isoform X1 [K08504]
- STX5 (122431470): syntaxin-5 isoform X1 [K08490]
- 122431824: synaptobrevin homolog YKT6-like [K08516]
- STX4 (122432709): syntaxin-4 isoform X1 [K13502]
- STX1B (122432976): LOW QUALITY PROTEIN: syntaxin-1B [K08486]
- STX1A (122433159): syntaxin-1A isoform X1 [K04560]
- 122433182: vesicle transport through interaction with t-SNAREs homolog 1B-like [K08493]
- STX7 (122433965): syntaxin-7 [K08488]
- STX11 (122434127): syntaxin-11 isoform X1 [K08487]
- VAMP7 (122435186): vesicle-associated membrane protein 7 isoform X1 [K08515]
- SEC22B (122435303): vesicle-trafficking protein SEC22b [K08517]
- BET1 (122438101): BET1 homolog [K08504]
- YKT6 (122438531): synaptobrevin homolog YKT6 isoform X1 [K08516]
- GOSR2 (122440156): Golgi SNAP receptor complex member 2 isoform X1 [K08496]
- USE1 (122440694): vesicle transport protein USE1 [K08507]
- VAMP8 (122441740): vesicle-associated membrane protein 8 [K08512]
- VAMP5 (122441744): vesicle-associated membrane protein 5 [K08514]
- SNAP23 (122443443): synaptosomal-associated protein 23 isoform X1 [K08508]
- VTI1B (122443779): vesicle transport through interaction with t-SNAREs homolog 1B isoform X1 [K08493]
- 122444647: vesicle-associated membrane protein 4-like [K08513]
- 122444871: syntaxin-17 [K08491]
- STX8 (122445283): syntaxin-8 isoform X1 [K08501]
- VAMP2 (122445529): vesicle-associated membrane protein 2 [K13504]
- VTI1A (122445914): vesicle transport through interaction with t-SNAREs homolog 1A isoform X1 [K08493]
- GOSR1 (122447994): Golgi SNAP receptor complex member 1 isoform X1 [K08495]
- STX16 (122448135): syntaxin-16 isoform X1 [K08489]
- STX3 (122449602): syntaxin-3 isoform X1 [K08486]
- VAMP3 (122451849): vesicle-associated membrane protein 3 [K13505]
- STX6 (122451919): syntaxin-6 [K08498]
- VAMP4 (122452192): vesicle-associated membrane protein 4 isoform X1 [K08513]
- STX17 (122452878): syntaxin-17 [K08491]
- BNIP1 (122454408): vesicle transport protein SEC20 [K08497]
- STX2 (122454426): syntaxin-2 isoform X1 [K08486]
- SNAP29 (122455208): synaptosomal-associated protein 29 [K08509]
